Organism: Citrus clementina
Source: MapMan bin assignment (PLAZA 5.0)

Genes assigned to this bin (1):
- LOC18047536 (uncharacterized LOC18047536)

MapMan bin: Cellular respiration > oxidative phosphorylation > NADH dehydrogenase complex > non-core modules > alpha subcomplex > component NDUFA3
Identifier: 2.4.1.4.1.3
Parent bin: Cellular respiration > oxidative phosphorylation > NADH dehydrogenase complex > non-core modules > alpha subcomplex
